A KEGG organism pathway
Organism: Dendroctonus ponderosae (mountain pine beetle) (Eukaryotes > Animals > Insects > Coleoptera)
Genes are placed on KEGG's reference pathway by orthology. The organism may not use every step.

## Reactions
* Phosphatidylcholine <=> Arachidonate. Phosphatidylcholine + H2O <=> 1-Acyl-sn-glycero-3-phosphocholine + Arachidonate (R01317, EC 3.1.1.4). Catalysed by secretory phospholipase A2: 109540042, 109544672, GIIIspla2 (109545350); phospholipase B1, membrane-associated: 109535029; calcium-independent phospholipase A2: iPLA2-VIA (109538858).
* Prostaglandin F2alpha => 15-Keto-prostaglandin F2alpha. Prostaglandin F2alpha + NAD+ <=> 15-Keto-prostaglandin F2alpha + NADH + H+ (R02683, EC 1.1.1.141). Catalysed by 15-hydroxyprostaglandin dehydrogenase (NAD): 109532998, 109533731, 109534624, 109535134, 109537588, 109539552, 109541801, 109542102.
* Prostaglandin H2 <=> Prostaglandin E2 (R02265, EC 5.3.99.3). Catalysed by microsomal prostaglandin-E synthase 2: Su(P) (109541841); cytosolic prostaglandin-E synthase: 109537452.
* Prostaglandin E2 => (5Z,13E)-11alpha-Hydroxy-9,15-dioxoprost-5,13-dienoate. Prostaglandin E2 + NAD+ <=> (5Z,13E)-11alpha-Hydroxy-9,15-dioxoprost-5,13-dienoate + NADH + H+ (R02580, EC 1.1.1.141). Catalysed by 15-hydroxyprostaglandin dehydrogenase (NAD): 109532998, 109533731, 109534624, 109535134, 109537588, 109539552, 109541801, 109542102.
* (5Z,13E)-11alpha-Hydroxy-9,15-dioxoprost-5,13-dienoate => (5Z)-11alpha-Hydroxy-9,15-dioxoprostanoate. (5Z)-11alpha-Hydroxy-9,15-dioxoprostanoate + NAD+ <=> (5Z,13E)-11alpha-Hydroxy-9,15-dioxoprost-5,13-dienoate + NADH + H+ (R04556, EC 1.3.1.48). Catalysed by prostaglandin reductase 1: 109537781, 109538165, 109538166, 109538464, 109540467.
* (5Z,13E)-11alpha-Hydroxy-9,15-dioxoprost-5,13-dienoate => (5Z)-11alpha-Hydroxy-9,15-dioxoprostanoate. (5Z)-11alpha-Hydroxy-9,15-dioxoprostanoate + NADP+ <=> (5Z,13E)-11alpha-Hydroxy-9,15-dioxoprost-5,13-dienoate + NADPH + H+ (R04557, EC 1.3.1.48). Catalysed by prostaglandin reductase 1: 109537781, 109538165, 109538166, 109538464, 109540467.
* Prostaglandin E2 => Prostaglandin F2alpha. Prostaglandin F2alpha + NADP+ <=> Prostaglandin E2 + NADPH + H+ (R02581, EC 1.1.1.184, 1.1.1.189). Catalysed by carbonyl reductase 1: 109534143, 109543822.
* Prostaglandin H2 <=> Prostaglandin D2 (R02266, EC 5.3.99.2). Catalysed by prostaglandin-H2 D-isomerase / glutathione transferase: 109533645, 109538099, 109539292, 109543303.
* 15(S)-HPETE => (15S)-15-Hydroxy-5,8,11-cis-13-trans-eicosatetraenoate. 2 Glutathione + 15(S)-HPETE <=> Glutathione disulfide + (15S)-15-Hydroxy-5,8,11-cis-13-trans-eicosatetraenoate + H2O (R07035, EC 1.11.1.12). Catalysed by phospholipid-hydroperoxide glutathione peroxidase: 109546481.
* Leukotriene A4 => Leukotriene B4. Leukotriene A4 + H2O <=> Leukotriene B4 (R03057, EC 3.3.2.6). Catalysed by leukotriene-A4 hydrolase: 109536402.
* Leukotriene B4 => 12-Keto-leukotriene B4. Leukotriene B4 + NAD+ <=> 12-Keto-leukotriene B4 + H+ + NADH (R03863, EC 1.3.1.48). Catalysed by prostaglandin reductase 1: 109537781, 109538165, 109538166, 109538464, 109540467.
* Leukotriene B4 => 12-Keto-leukotriene B4. Leukotriene B4 + NADP+ <=> 12-Keto-leukotriene B4 + H+ + NADPH (R03864, EC 1.3.1.48). Catalysed by prostaglandin reductase 1: 109537781, 109538165, 109538166, 109538464, 109540467.
* Leukotriene C4 => Leukotriene D4. Leukotriene C4 + H2O <=> Leukotriene D4 + L-Glutamate (R09875, EC 3.4.19.14). Catalysed by gamma-glutamyltranspeptidase / glutathione hydrolase / leukotriene-C4 hydrolase: 109538332, 109538958.
* 5(S)-HPETE => 5(S)-HETE. 2 Glutathione + 5(S)-HPETE <=> Glutathione disulfide + 5(S)-HETE + H2O (R07034, EC 1.11.1.12). Catalysed by phospholipid-hydroperoxide glutathione peroxidase: 109546481.
* 12(S)-HPETE => 12(S)-HETE. 2 Glutathione + 12(S)-HPETE <=> Glutathione disulfide + 12(S)-HETE + H2O (R13043, EC 1.11.1.12). Catalysed by phospholipid-hydroperoxide glutathione peroxidase: 109546481.

Name of this pathway: Arachidonic acid metabolism - Dendroctonus ponderosae (mountain pine beetle)
KEGG pathway dpa00590
Class: Metabolism > Lipid metabolism
